Pathway: Flagellar assembly - Deinococcus geothermalis
KEGG pathway dge02040
Organism: Deinococcus geothermalis (Prokaryotes > Bacteria > Deinococcota > Deinococcus)
Derived from the reference map by orthology, which does not show that the pathway is active here.
Class: Cellular Processes > Cell motility

[Genes]
Dgeo_1986: amino acid ABC transporter substrate-binding protein, PAAT family [K02424]
Dgeo_0476: RNA polymerase, sigma 28 subunit [K03086]
Dgeo_1346: RNA polymerase, sigma 28 subunit [K03086]
